Organism: Ferruginibacter albus KIS38-8, genome GCF_020042285.1 (Bacteroidota); 1 of 6 orthologous groups of one pathway present.

- ZliS, Type X secretion system component, combines lysozyme-like N-acetylmuramidase GH108 and peptidoglycan hydrolase domains (COG3926): K9M53_RS06140 (WP_224018745.1, 366 aa)
Not found in this genome: ChiW (COG6077), ChiX (COG6078), ChiY (COG6079), ChiZ (COG6080), LydA (COG6081)

Pathway or system: Type X secretion system.
